A KEGG organism pathway
Organism: Flavobacterium azooxidireducens (Prokaryotes > Bacteria > Bacteroidota > Flavobacterium)
Genes are placed on KEGG's reference pathway by orthology. The organism may not use every step.

Reaction sequence 1 (genes listed for only part of it)
Step 1: Acetyl-CoA + Oxaloacetate <=> Citrate. Citrate + CoA <=> Acetyl-CoA + H2O + Oxaloacetate (R00351, EC 2.3.3.1). Catalysed by citrate synthase: M0M57_10100.
Step 2: Citrate <=> cis-Aconitate. Citrate <=> cis-Aconitate + H2O (R01325, EC 4.2.1.3). Catalysed by aconitate hydratase: M0M57_00120.
Step 3: cis-Aconitate <=> Isocitrate. Isocitrate <=> cis-Aconitate + H2O (R01900, EC 4.2.1.3). Catalysed by aconitate hydratase: M0M57_00120.
Step 4: Isocitrate => Glyoxylate. Reaction R00479. No gene is listed for this step.
Step 5: Acetyl-CoA + Glyoxylate => (S)-Malate. Reaction R00472 or R00473 then R10612. No gene is listed for this step.
Step 6: (S)-Malate <=> Oxaloacetate. (S)-Malate + NAD+ <=> Oxaloacetate + NADH + H+ (R00342, EC 1.1.1.37). Catalysed by malate dehydrogenase: mdh (M0M57_13115).

Reaction sequence 2
Step 1: Propanoyl-CoA => (S)-Methylmalonyl-CoA. ATP + Propanoyl-CoA + HCO3- <=> ADP + Orthophosphate + (S)-Methylmalonyl-CoA (R01859, EC 6.4.1.3). Catalysed by propionyl-CoA carboxylase beta subunit: M0M57_11400.
Step 2: (S)-Methylmalonyl-CoA => (R)-Methylmalonyl-CoA. (R)-Methylmalonyl-CoA <=> (S)-Methylmalonyl-CoA (R02765, EC 5.1.99.1). Catalysed by methylmalonyl-CoA/ethylmalonyl-CoA epimerase: mce (M0M57_13400), mce (M0M57_15165).
Step 3: (R)-Methylmalonyl-CoA <=> Succinyl-CoA (R00833, EC 5.4.99.2). Catalysed by methylmalonyl-CoA mutase: scpA (M0M57_11020), M0M57_11025.

Further reactions
* Acetyl-CoA => Acetoacetyl-CoA. 2 Acetyl-CoA <=> CoA + Acetoacetyl-CoA (R00238, EC 2.3.1.9). Catalysed by acetyl-CoA C-acetyltransferase: M0M57_14280.
* (2S)-Ethylmalonyl-CoA <=> (2R)-Ethylmalonyl-CoA (R09979, EC 5.1.99.1). Catalysed by methylmalonyl-CoA/ethylmalonyl-CoA epimerase: mce.
* Hydrogen peroxide => Oxygen. 2 Hydrogen peroxide <=> Oxygen + 2 H2O (R00009, EC 1.11.1.6). Catalysed by catalase: M0M57_02955.
* Glycine => L-Serine. 5,10-Methylenetetrahydrofolate + Glycine + H2O <=> Tetrahydrofolate + L-Serine (R00945, EC 2.1.2.1). Catalysed by glycine hydroxymethyltransferase: M0M57_12865.
* Glycine => Ammonia. Glycine + Tetrahydrofolate + NAD+ <=> 5,10-Methylenetetrahydrofolate + Ammonia + CO2 + NADH + H+ (R01221, EC 1.4.1.27). Catalysed by glycine cleavage system P protein (glycine dehydrogenase): gcvP (M0M57_09665); dihydrolipoyl dehydrogenase: lpdA (M0M57_01505), lpdA (M0M57_01540); glycine cleavage system T protein (aminomethyltransferase): gcvT (M0M57_15050); glycine cleavage system H protein: gcvH (M0M57_04575).
* L-Glutamate => L-Glutamine. ATP + L-Glutamate + Ammonia <=> ADP + Orthophosphate + L-Glutamine (R00253, EC 6.3.1.2). Catalysed by glutamine synthetase: M0M57_01825.
* Acetate => Acetyl-CoA. ATP + Acetate + CoA <=> AMP + Diphosphate + Acetyl-CoA (R00235, EC 6.2.1.1). Catalysed by acetyl-CoA synthetase: acs (M0M57_14410).
* 4-Hydroxy-2-oxoglutarate <=> Pyruvate + Glyoxylate (R00470, EC 4.1.3.42). Catalysed by 2-dehydro-3-deoxyphosphogluconate aldolase / (4S)-4-hydroxy-2-oxoglutarate aldolase: M0M57_14545.
* N-Formylderivatives => Formate. 10-Formyltetrahydrofolate + H2O <=> Formate + Tetrahydrofolate (R00944, EC 3.5.1.10). Catalysed by formyltetrahydrofolate deformylase: purU (M0M57_07880).

The pathway described above: Glyoxylate and dicarboxylate metabolism - Flavobacterium azooxidireducens
KEGG pathway faz00630
Class: Metabolism > Carbohydrate metabolism

Modules complete in this genome
* Glycine cleavage system (M00621)
